Organism: Spirodela polyrhiza
Source: SpirodelaCyc enzyme list, placed on PMN pathways by enzyme name (computationally predicted pathway/genome database)

Steps:
1. β-D-fructofuranose 6-phosphate + D-glyceraldehyde 3-phosphate <=> D-erythrose 4-phosphate + D-xylulose 5-phosphate (EC 2.2.1.1)
   enzyme: transketolase, encoded by SPIPO1G0088800, SPIPO0G0117900
2. β-D-fructofuranose 6-phosphate + D-erythrose 4-phosphate <=> D-sedoheptulose 7-phosphate + D-glyceraldehyde 3-phosphate (EC 2.2.1.2)
   enzyme: transaldolase, encoded by SPIPO13G0022400, SPIPO11G0033400
3. D-sedoheptulose 7-phosphate + D-glyceraldehyde 3-phosphate <=> D-ribose 5-phosphate + D-xylulose 5-phosphate (EC 2.2.1.1)
   enzyme: transketolase, encoded by SPIPO1G0088800, SPIPO0G0117900
4. D-ribose 5-phosphate <=> D-ribulose 5-phosphate (EC 5.3.1.6)
   enzyme: ribose-5-phosphate isomerase, encoded by SPIPO32G0005900, SPIPO3G0090700
5. D-xylulose 5-phosphate <=> D-ribulose 5-phosphate (EC 5.1.3.1)
   enzyme: ribulose-phosphate 3-epimerase, encoded by SPIPO25G0001700, SPIPO9G0062700
   follows step 3
6. D-ribulose 5-phosphate + ATP => H+ + D-ribulose-1,5-bisphosphate + ADP (EC 2.7.1.19)
   enzyme: phosphoribulokinase, encoded by SPIPO30G0006100
   follows step 4
7. D-ribulose-1,5-bisphosphate + CO2 + H2O => 2 3-phospho-D-glycerate + 2 H+ (EC 4.1.1.39)
   enzyme: ribulose bisphosphate carboxylase, encoded by SPIPO14G0042700, SPIPO10G0010300, SPIPO19G0027700, SPIPO30G0009500, SPIPO0G0168300
8. 3-phospho-D-glycerate <=> 2-phospho-D-glycerate (EC 5.4.2.12)
   enzyme: 2,3-bisphosphoglycerate-independent phosphoglycerate mutase, encoded by SPIPO29G0007200, SPIPO22G0022500, SPIPO12G0013500
9. 2-phospho-D-glycerate <=> phosphoenolpyruvate + H2O (EC 4.2.1.11)
   enzyme: enolase, encoded by SPIPO16G0006100, SPIPO23G0007200, SPIPO10G0041100
   follows step 7
10. H+ + phosphoenolpyruvate + ADP => pyruvate + ATP (EC 2.7.1.40)
   enzyme: pyruvate kinase, encoded by SPIPO4G0089800, SPIPO16G0033500, SPIPO5G0060600, SPIPO13G0000700, SPIPO8G0044300, SPIPO1G0040900, SPIPO3G0089700, SPIPO9G0003100, SPIPO9G0022800, SPIPO9G0046500
   follows step 7

Genes (30): SPIPO1G0088800, SPIPO0G0117900, SPIPO13G0022400, SPIPO11G0033400, SPIPO32G0005900, SPIPO3G0090700, SPIPO25G0001700, SPIPO9G0062700, SPIPO30G0006100, SPIPO14G0042700, SPIPO10G0010300, SPIPO19G0027700, SPIPO30G0009500, SPIPO0G0168300, SPIPO29G0007200, SPIPO22G0022500, SPIPO12G0013500, SPIPO16G0006100, SPIPO23G0007200, SPIPO10G0041100, SPIPO4G0089800, SPIPO16G0033500, SPIPO5G0060600, SPIPO13G0000700, SPIPO8G0044300, SPIPO1G0040900, SPIPO3G0089700, SPIPO9G0003100, SPIPO9G0022800, SPIPO9G0046500

Pathway name: Rubisco shunt

Identifier: PWY-5723
Pathway class: Generation of Precursor Metabolites and Energy
Linked pathways: pyruvate -> pyruvate decarboxylation to acetyl CoA
Evidence in the reference record: computational

Summary (from the reference record of this pathway):
Oil is a major carbon reserve in most plant seeds. Conversion of carbohydrates to oil is generally achieved by glycolysis I (from glucose 6-phosphate) and glycolysis IV (plant cytosol). Pyruvate, the end product of glycolysis, is further decarboxylated to acetyl-CoA, the precursor for fatty acid and oil biosynthesis. However, in the process, one-third of carbon is lost as CO2. An elegant experiment recently reported by Schwender et. al.[PMID 15592419], illustrated the existence of a Rubisco shunt. Comparing to glycolysis, the Rubisco shunt results in an increase of carbon conversion efficiency, yielding 20% more acetyl-CoA with 40% less carbon loss. They further showed that in oilseed rape, the Rubisco shunt is responsible for the production of 37% -75% of phosphoglycerate in the developing embryo. There are three stages in the Rubisco shunt. Stage I is composed of the non-oxidative pentose phosphate pathway (in reverse direction of what is shown in pentose phosphate pathway (non-oxidative branch)), where a series re-arrangement of carbon skeleton converts the six-carbon sugar fructose-6-phosphate to the five-carbon sugar ribulose-5-phosphate. Ribulose-5-phosphate is further converted to ribulose-1,5-bisphosphate. The net change is: 5 fructose-6-phosphate = 6 ribulose-1,5-bisphosphate Stage II is catalyzed by the carboxylase activity of Rubisco, which fixes one molecule CO2 with one molecule ribulose-1,5-bisphosphate yielding two molecules three-carbon phosphoglycerate. The net change is: 6 ribulose-1,5-bisphosphate + 6 CO2 = 12 phosphoglycerate In stage III, phosphoglycerate is converted to pyruvate via the later steps of glycolysis. Pyruvate is further metabolized to acetyl-CoA which fuels fatty acid biosynthesis (fatty acid biosynthesis initiation I and seed oil (diacylglycerol and triacylglycerol biosynthesis) accumulation. The net change is: 12 phosphoglycerate = 12 acetyl-CoA + 12 CO2 Overall, the net carbon stoichiometry via Rubisco shunt is: 5 fructose-6-phosphate = 12 acetyl-CoA + 6 CO2 Comparing to glycolysis: 5 fructose-6-phosphate = 10 acetyl-CoA + 10 CO2 Thus Rubisco shunt allows the conversion of carbohydrate into 20% more acetyl-CoA than glycolysis, and has 40% less carbon loss as CO2. Note that there is no active Calvin-Benson-Bassham cycle following the Rubisco step in developing seeds. This allows the continuation of Rubisco shunt to stage III. The whole pathway is located in the plastid.
